One subsystem of EMBL GEMs Micromonospora rhizosphaerae DSM 45431, a genome-scale metabolic model of Micromonospora rhizosphaerae DSM 45431: 13 reactions and 18 genes.
The model file names no subsystems; reactions are grouped by the subsystem or pathway that their identifiers have in BiGG, VMH, KEGG or MetaCyc, so a group may be only a fragment of its pathway.

1. Aspartate kinase, EC 2.7.2.4
   L-Aspartate + ATP <=> 4-Phospho-L-aspartate + ADP  (cytosol)
   Genes: WP_091336429.1

2. Aspartate-semialdehyde dehydrogenase, EC 1.2.1.11
   L-Aspartate 4-semialdehyde + NADP+ + Phosphate <=> 4-Phospho-L-aspartate + H+ + NADPH  (cytosol)
   Genes: WP_091336427.1 or WP_091347150.1

3. L-allo-threonine dehydrogenase, EC 1.1.1.381
   L-Allo-threonine + NADP+ <=> L-2-Amino-3-oxobutanoate + H+ + NADPH  (cytosol)
   Genes: WP_091335947.1 or WP_091344087.1

4. Homoserine dehydrogenase (NADPH), EC 1.1.1.3
   L-Homoserine + NADP+ <=> L-Aspartate 4-semialdehyde + H+ + NADPH  (cytosol)
   Genes: WP_091347340.1

5. Dihydrodipicolinate synthase
   L-Aspartate 4-semialdehyde + Pyruvate => 2,3-Dihydrodipicolinate + H+ + 2 H2O  (cytosol)
   Genes: WP_091338096.1 or WP_091348652.1

6. Dihydrodipicolinate reductase (NADPH), EC 1.3.1.26
   2,3-Dihydrodipicolinate + H+ + NADPH => NADP+ + 2,3,4,5-Tetrahydrodipicolinate  (cytosol)
   Genes: WP_091340246.1

7. Tetrahydrodipicolinate succinylase, EC 2.3.1.117
   H2O + Succinyl-CoA + 2,3,4,5-Tetrahydrodipicolinate => CoA + N-Succinyl-2-L-amino-6-oxoheptanedioate  (cytosol)
   Genes: WP_091347582.1

8. Succinyldiaminopimelate transaminase, EC 2.6.1.17
   2-Oxoglutarate + N-Succinyl-LL-2,6-diaminoheptanedioate <=> L-Glutamate + N-Succinyl-2-L-amino-6-oxoheptanedioate  (cytosol)
   Genes: WP_091335508.1 or WP_091350370.1

9. Homoserine kinase, EC 2.7.1.39
   ATP + L-Homoserine => ADP + H+ + O-Phospho-L-homoserine  (cytosol)
   Genes: WP_091347333.1

10. Threonine synthase, EC 4.2.3.1
   H2O + O-Phospho-L-homoserine => Phosphate + L-Threonine  (cytosol)
   Genes: WP_091336073.1 or WP_091347338.1

11. Succinyl-diaminopimelate desuccinylase, EC 3.5.1.18
   H2O + N-Succinyl-LL-2,6-diaminoheptanedioate => LL-2,6-Diaminoheptanedioate + Succinate  (cytosol)
   Genes: WP_091347578.1

12. Diaminopimelate epimerase, EC 5.1.1.7
   LL-2,6-Diaminoheptanedioate <=> Meso-2,6-Diaminoheptanedioate  (cytosol)
   Genes: WP_091340419.1

13. Diaminopimelate decarboxylase, EC 4.1.1.20
   Meso-2,6-Diaminoheptanedioate + H+ => CO2 + L-Lysine  (cytosol)
   Genes: WP_091347342.1

Genes: WP_091336427.1, WP_091347150.1, WP_091336429.1, WP_091335947.1, WP_091344087.1, WP_091347342.1, WP_091340419.1, WP_091340246.1, WP_091338096.1, WP_091348652.1, WP_091347340.1, WP_091347333.1, WP_091347578.1, WP_091335508.1, WP_091350370.1, WP_091347582.1, WP_091336073.1, WP_091347338.1

Subsystem: Threonine and Lysine Metabolism